A KEGG organism pathway
Organism: Dickeya zeae (Prokaryotes > Bacteria > Enterobacteria > Dickeya)
Projected from a reference pathway through KEGG orthologs, so not all of it need apply to this organism.
Only part of this genome's gene assignments is listed here.

## Reaction sequence 1
1) Pyruvate + Thiamin diphosphate => 2-(alpha-Hydroxyethyl)thiamine diphosphate. Pyruvate + Thiamin diphosphate <=> 2-(alpha-Hydroxyethyl)thiamine diphosphate + CO2 (R00014, EC 1.2.4.1). Catalysed by pyruvate dehydrogenase E1 component: aceE (W909_16820).
2) 2-(alpha-Hydroxyethyl)thiamine diphosphate + Enzyme N6-(lipoyl)lysine <=> [Dihydrolipoyllysine-residue acetyltransferase] S-acetyldihydrolipoyllysine + Thiamin diphosphate (R03270, EC 1.2.4.1). Catalysed by pyruvate dehydrogenase E1 component: aceE.
3) [Dihydrolipoyllysine-residue acetyltransferase] S-acetyldihydrolipoyllysine => Acetyl-CoA + Enzyme N6-(dihydrolipoyl)lysine. Acetyl-CoA + Enzyme N6-(dihydrolipoyl)lysine <=> CoA + [Dihydrolipoyllysine-residue acetyltransferase] S-acetyldihydrolipoyllysine (R02569, EC 2.3.1.12). Catalysed by pyruvate dehydrogenase E2 component (dihydrolipoyllysine-residue acetyltransferase): aceF (W909_16815).
Alternative to steps 1-3: Pyruvate => Acetyl-CoA. Pyruvate + CoA + NAD+ <=> Acetyl-CoA + CO2 + NADH + H+ (R00209, EC 1.2.1.104). Catalysed by pyruvate dehydrogenase E1 component: aceE; dihydrolipoyl dehydrogenase: W909_16810; pyruvate dehydrogenase E2 component (dihydrolipoyllysine-residue acetyltransferase): aceF.
4) Enzyme N6-(dihydrolipoyl)lysine <=> Enzyme N6-(lipoyl)lysine. Enzyme N6-(dihydrolipoyl)lysine + NAD+ <=> Enzyme N6-(lipoyl)lysine + NADH + H+ (R07618, EC 1.8.1.4). Catalysed by dihydrolipoyl dehydrogenase: W909_16810.

## Reaction sequence 2
1) Glycine + Lipoylprotein <=> [Protein]-S8-aminomethyldihydrolipoyllysine + CO2 (R03425, EC 1.4.4.2). Catalysed by glycine cleavage system P protein (glycine dehydrogenase): W909_03270.
2) [Protein]-S8-aminomethyldihydrolipoyllysine + Tetrahydrofolate <=> Dihydrolipoylprotein + 5,10-Methylenetetrahydrofolate + Ammonia (R04125, EC 2.1.2.10). Catalysed by glycine cleavage system T protein (aminomethyltransferase): gcvT (W909_03260).
3) Dihydrolipoylprotein <=> Lipoylprotein. Dihydrolipoylprotein + NAD+ <=> Lipoylprotein + NADH + H+ (R03815, EC 1.8.1.4). Catalysed by dihydrolipoyl dehydrogenase: W909_16810.
4) From the substrate of step 2: Glycine + Tetrahydrofolate => Ammonia + 5,10-Methylenetetrahydrofolate. Glycine + Tetrahydrofolate + NAD+ <=> 5,10-Methylenetetrahydrofolate + Ammonia + CO2 + NADH + H+ (R01221, EC 1.4.1.27). Catalysed by glycine cleavage system P protein (glycine dehydrogenase): W909_03270; dihydrolipoyl dehydrogenase: W909_16810; glycine cleavage system T protein (aminomethyltransferase): gcvT; glycine cleavage system H protein: W909_03265.

## Reaction sequence 3 (genes listed for only part of it)
1) Octanoyl-[acp] => [Lipoyl-carrier protein E2]-N6-octanoyl-L-lysine. Octanoyl-[acp] + Lipoyl-carrier protein E2 <=> [Lipoyl-carrier protein E2]-N6-octanoyl-L-lysine + Acyl-carrier protein (R12427, EC 2.3.1.181). Catalysed by lipoyl(octanoyl) transferase: W909_05705.
2) [Lipoyl-carrier protein E2]-N6-octanoyl-L-lysine => Enzyme N6-(dihydrolipoyl)lysine. Reaction R12423.
3) From the substrate of step 1: Octanoyl-[acp] => [Glycine cleavage system H]-N6-octanoyl-L-lysine. Octanoyl-[acp] + Glycine cleavage system H <=> [Glycine cleavage system H]-N6-octanoyl-L-lysine + Acyl-carrier protein (R12428, EC 2.3.1.181). Catalysed by lipoyl(octanoyl) transferase: W909_05705.
4) [Glycine cleavage system H]-N6-octanoyl-L-lysine => Dihydrolipoylprotein. Reaction R12424.

## Further reactions
2-Oxoglutarate + Thiamin diphosphate => 3-Carboxy-1-hydroxypropyl-ThPP. 2-Oxoglutarate + Thiamin diphosphate <=> 3-Carboxy-1-hydroxypropyl-ThPP + CO2 (R00621, EC 1.2.4.2). Catalysed by 2-oxoglutarate dehydrogenase E1 component: W909_06025.
3-Carboxy-1-hydroxypropyl-ThPP + Enzyme N6-(lipoyl)lysine <=> [Dihydrolipoyllysine-residue succinyltransferase] S-succinyldihydrolipoyllysine + Thiamin diphosphate (R03316, EC 1.2.4.2). Catalysed by 2-oxoglutarate dehydrogenase E1 component: W909_06025.
[Dihydrolipoyllysine-residue succinyltransferase] S-glutaryldihydrolipoyllysine => Enzyme N6-(dihydrolipoyl)lysine + Glutaryl-CoA. Glutaryl-CoA + Enzyme N6-(dihydrolipoyl)lysine <=> CoA + [Dihydrolipoyllysine-residue succinyltransferase] S-glutaryldihydrolipoyllysine (R02571, EC 2.3.1.61). Catalysed by 2-oxoglutarate dehydrogenase E2 component (dihydrolipoamide succinyltransferase): W909_06030.
[Dihydrolipoyllysine-residue succinyltransferase] S-succinyldihydrolipoyllysine => Succinyl-CoA + Enzyme N6-(dihydrolipoyl)lysine. Succinyl-CoA + Enzyme N6-(dihydrolipoyl)lysine <=> CoA + [Dihydrolipoyllysine-residue succinyltransferase] S-succinyldihydrolipoyllysine (R02570, EC 2.3.1.61). Catalysed by 2-oxoglutarate dehydrogenase E2 component (dihydrolipoamide succinyltransferase): W909_06030.
(R)-Lipoate => Lipoyl-AMP. ATP + (R)-Lipoate <=> Diphosphate + Lipoyl-AMP (R07770, EC 6.3.1.20). Catalysed by lipoate---protein ligase: lplA (W909_11915).
Octanoic acid => [Lipoyl-carrier protein E2]-N6-octanoyl-L-lysine. ATP + Octanoic acid + Lipoyl-carrier protein E2 <=> [Lipoyl-carrier protein E2]-N6-octanoyl-L-lysine + AMP + Diphosphate (R12429, EC 6.3.1.20). Catalysed by lipoate---protein ligase: lplA.
(R)-Lipoate => Lipoylprotein. ATP + (R)-Lipoate + Glycine cleavage system H <=> Lipoylprotein + AMP + Diphosphate (R12433, EC 6.3.1.20). Catalysed by lipoate---protein ligase: lplA.
Dihydrolipoate => Dihydrolipoyl-AMP. ATP + Dihydrolipoate <=> Dihydrolipoyl-AMP + Diphosphate (R12434). Catalysed by lipoate---protein ligase: lplA.
(R)-Lipoate => Enzyme N6-(lipoyl)lysine. ATP + (R)-Lipoate + Lipoyl-carrier protein E2 <=> Enzyme N6-(lipoyl)lysine + AMP + Diphosphate (R12449, EC 6.3.1.20). Catalysed by lipoate---protein ligase: lplA.

This pathway is Lipoic acid metabolism - Dickeya zeae.
KEGG pathway dzc00785
Class: Metabolism > Metabolism of cofactors and vitamins

## Modules complete in this genome
Glycine cleavage system (M00621)
Pyruvate oxidation, pyruvate => acetyl-CoA (M00307)
Lipoic acid biosynthesis, plants and bacteria, octanoyl-ACP => dihydrolipoyl-E2/H (M00881)
